4-aminobutanoate degradation I

Organism: Phaseolus vulgaris
Source: CommonbeanCyc enzyme list, placed on PMN pathways by enzyme name (computationally predicted pathway/genome database)

Reactions in order:
1. 4-aminobutanoate + 2-oxoglutarate => succinate semialdehyde + L-glutamate (EC 2.6.1.19; GABATRANSAM-RXN)
   enzyme: 4-aminobutyrate aminotransferase, encoded by Phvul.011G024300
2. succinate semialdehyde + H2O + NAD+ => succinate + NADH + 2 H+ (EC 1.2.1.24; SUCCINATE-SEMIALDEHYDE-DEHYDROGENASE-RXN)
   enzyme: succinate semialdehyde dehydrogenase (NAD+), encoded by Phvul.005G048150, Phvul.L001681, Phvul.L001881

Genes (4): Phvul.011G024300, Phvul.005G048150, Phvul.L001681, Phvul.L001881

Identifier: PWY-6535
Synonyms: γ-amino-butyrate shunt; GABA degradation; 4-aminobutyrate degradation I; 4-aminobutanoic acid degradation I
Pathway class: 4-Aminobutanoate Degradation
Part of: GABA shunt II
Linked pathways: 4-aminobutanoate -> putrescine degradation I -> putrescine degradation II; succinate -> TCA cycle I (prokaryotic)
Evidence in the reference record: experimental

Summary (from the reference record of this pathway):
General Background 4-aminobutanoate (GABA) is the major inhibitory neurotransmitter in the mammalian brain. Recent findings suggest that GABA has a role as a signal molecule in plants as well [PMID 15003233]. In animals and plants GABA is produced by the cytosolic enzyme glutamate decarboxylase. The most common path for GABA degradation involves transamination to succinate semialdehyde, followed by oxidation to succinate. Diiferent variants of both enzymes are known. The amino-group acceptor for the transamination can be either 2-oxoglutarate (e.g. in mammalian brain [PMID 13044808]) or pyruvate (e.g. in the plant Arabidopsis thaliana ler ). Different variants of the second enzyme, succinate semialdehyde dehydrogenase, were shown to possess different cofactor requirement, for either NAD+, NADP+, or NAD(P)+. The action of glutamate decarboxylase, γ-aminobutyrate aminotransferase and succinate semialdehyde dehydrogenase, combined, defines a short pathway known as the "GABA shunt", since it can channel glutamate into the TCA cycle I (prokaryotic), bypassing two steps of that cycle. While there is no evidence for a special role for GABA in bacteria, the capabillity to degrade it exists in many strains. GABA is present in the environment as a product of plant and animal tissue decay, and many bacteria can synthesize GABA as an intermediate in the degradation of putrescine (see putrescine degradation). The first indication for a bacterial pathway for GABA degradation was found in Pseudomonas fluorescens [PMID 13654294, 13654295]. While some organisms, like Pseudomonas fluorescens, can grow on GABA as the sole carbon and nitrogen source, others, such as Bacillus subtilis, can grow on it only as a nitrogen source [PMID 8951816, 12123465]. About This Pathway This variant of the pathway includes a 2-oxoglutarate-dependent 4-aminobutyrate transaminase and an NAD+-dependent dehydrogenase. This combination of enzymes has been documented in bacteria and animals and in some plants. The transaminase found in animals and bacteria utilizes 2-oxoglutarate (e.g. in mammalian brain [PMID 13044808]). While this form of enzyme appears to be a minor form in plants, studies of ripening tomatoes have shown that in this plant 2-oxoglutarate-dependent activity is significantly higher (4200 times) than pyruvate-dependent activity [PMID 18713763]. Regarding the hydrogenase, NAD-specific variant have been studied from many bacteria, fungi, plants and animals [PMID 6995433, 18713763, 3190233].
